MapMan bin: Photosynthesis > photophosphorylation > photosystem II > repair and reassembly cycle > assembly factor (HHL1)
Species: Chenopodium quinoa
Database: MapMan bin assignment (PLAZA 5.0)
Identifier: 1.1.1.4.6
Parent bin: Photosynthesis > photophosphorylation > photosystem II > repair and reassembly cycle

Genes assigned to this bin (2):
- LOC110710292 (protein HHL1, chloroplastic-like)
- LOC110712392 (protein HHL1, chloroplastic-like)
